Alginate biosynthesis in Prauserella sediminis

Class: Glycan biosynthesis. Proteins placed by automatic annotation (unreviewed entries).

Other members. Genes: FB384_002246 (A0A839XH97)
